Transport in Candidatus Nanoperiomorbus periodonticus
Subsystem of 2080845.3 (emmamglass/ProbioticsAndWomensHealth), a genome-scale metabolic model of Candidatus Nanoperiomorbus periodonticus. It holds 45 reactions.
The model file names no subsystems; reactions are grouped by the subsystem or pathway that their identifiers have in BiGG, VMH, KEGG or MetaCyc, so a group may be only a fragment of its pathway.

1. TRANS-RXN-227.cm
   Citrulline [extracellular] <=> Citrulline [cytosol]

2. Nitrite reductase (Menaquinol-8)
   H+ [extracellular] + Nitrite [extracellular] + 3 Menaquinol 8 [extracellular] => 3 Menaquinone 8 [cytosol] + 2 H2O [cytosol] + NH3 [cytosol]

3. Trithionate Reductase
   Trithionate [extracellular] + Menaquinol 8 [extracellular] <=> Sulfite [cytosol] + H2S2O3 [cytosol] + Menaquinone 8 [cytosol]

4. Thiamine transport via diffusion (extracellular to periplasm)
   Thiamin [extracellular] <=> Thiamin [cytosol]

5. Riboflavin permease
   Riboflavin [extracellular] <=> Riboflavin [cytosol]

6. sulfate transport in via proton symport, EC 2.A.53.-.-
   Sulfate [extracellular] + H+ [extracellular] <=> Sulfate [cytosol] + H+ [cytosol]

7. sulfate transport via sodium symport
   Sulfate [extracellular] + 2 Na+ [extracellular] <=> Sulfate [cytosol] + 2 Na+ [cytosol]

8. Cotransport of L-leucine and H+
   2 L-Leucine [extracellular] + 2 H+ [extracellular] <=> 2 L-Leucine [cytosol] + 2 H+ [cytosol]

9. tryptophan uptake
   L-Tryptophan [extracellular] <=> L-Tryptophan [cytosol]

10. Cotransport of L-phenylalanine and H+
   2 L-Phenylalanine [extracellular] + 2 H+ [extracellular] <=> 2 L-Phenylalanine [cytosol] + 2 H+ [cytosol]

11. ribose transport via diffusion (extracellular to periplasm)
   D-Ribose [extracellular] <=> D-Ribose [cytosol]

12. deoxyadenosine transport via diffusion (extracellular to periplasm)
   Deoxyadenosine [extracellular] <=> Deoxyadenosine [cytosol]

13. Nicotinamide Transport
   Nicotinamide [extracellular] <=> Nicotinamide [cytosol]

14. Cotransport of L-alanine and H+
   2 L-Alanine [extracellular] + 2 H+ [extracellular] <=> 2 L-Alanine [cytosol] + 2 H+ [cytosol]

15. Trans-Rxnbwi-115525.Ce.Maizeexp.Mg+2_Mg+2
   Mg [extracellular] + H+ [extracellular] <=> H+ [cytosol] + Mg [cytosol]

16. calcium / sodium antiporter (1:1)
   Ca2+ [extracellular] + Na+ [extracellular] <=> Ca2+ [cytosol] + Na+ [cytosol]

17. Folate Transport (Plasma Membrane)
   Folate [extracellular] <=> Folate [cytosol]

18. Na+/Proline-L Symporter
   L-Proline [extracellular] + Na+ [extracellular] <=> L-Proline [cytosol] + Na+ [cytosol]

19. Light_rxn_1
   2 NADPH [cytosol] + O2 [cytosol] + 14 H+ [cytosol] => 2 H2O [extracellular] + 2 NADP [cytosol] + 12 H+ [extracellular]

20. cobalt (Co+2) transport out via proton antiport (periplasm)
   Co2+ [extracellular] + H+ [extracellular] <=> Co2+ [cytosol] + H+ [cytosol]

21. manganese transport in via permease (no H+)
   Mn2+ [extracellular] <=> Mn2+ [cytosol]

22. deoxycytidine transport via diffusion (extracellular to periplasm)
   Deoxycytidine [extracellular] <=> Deoxycytidine [cytosol]

23. Cotransport of L-methionine and H+
   2 L-Methionine [extracellular] + 2 H+ [extracellular] <=> 2 L-Methionine [cytosol] + 2 H+ [cytosol]

24. TRANS-RXN-213.ce
   Formate [extracellular] + Oxalate [extracellular] <=> Formate [cytosol] + Oxalate [cytosol]

25. Oxalate transport via proton symport
   Oxalate [extracellular] + 2 H+ [extracellular] <=> 2 H+ [cytosol] + Oxalate [cytosol]

26. Vitamin B6 Transport (Plasma Membrane)
   Pyridoxol [extracellular] <=> Pyridoxol [cytosol]

27. Fructose transport via PEP:Pyr PTS (f6p generating) (periplasm)
   Phosphoenolpyruvate [cytosol] + D-Fructose [extracellular] => Pyruvate [cytosol] + D-fructose-6-phosphate [cytosol]

28. Trans-Rxnbwi-115362.Ce.Maizeexp.Asn_Asn
   L-Asparagine [extracellular] <=> L-Asparagine [cytosol]

29. L-tyrosine transport via diffusion (extracellular to periplasm)
   L-Tyrosine [extracellular] <=> L-Tyrosine [cytosol]

30. Light_rxn_2
   3 ADP [cytosol] + 3 Phosphate [extracellular] + 14 H+ [extracellular] <=> 3 H2O [cytosol] + 3 ATP [cytosol] + 11 H+ [cytosol]

31. Chloride/Proton Antiport
   2 Cl- [extracellular] + H+ [extracellular] <=> H+ [cytosol] + 2 Cl- [cytosol]

32. TRANS-RXN0-240.cp
   BIOT [extracellular] <=> BIOT [cytosol]

33. Cotransport of L-cysteine and H+
   2 H+ [extracellular] + 2 L-Cysteine [extracellular] <=> 2 H+ [cytosol] + 2 L-Cysteine [cytosol]

34. Pantothenate transport via diffusion (extracellular to periplasm)
   PAN [extracellular] <=> PAN [cytosol]

35. D-fructose transport via diffusion (extracellular to periplasm)
   D-Fructose [extracellular] <=> D-Fructose [cytosol]

36. Cotransport of L-histidine and H+
   2 H+ [extracellular] + 2 L-Histidine [extracellular] <=> 2 H+ [cytosol] + 2 L-Histidine [cytosol]

37. L-Valine Transport In Via Sodium Symport
   L-Valine [extracellular] + Na+ [extracellular] <=> L-Valine [cytosol] + Na+ [cytosol]

38. D-Glucose Transport Via Pep:Pyr Pts
   D-Glucose [extracellular] + Phosphoenolpyruvate [cytosol] => Pyruvate [cytosol] + D-glucose-6-phosphate [cytosol]

39. L-Lysine Transport Out Via Proton Antiport Reversible
   L-Lysine [extracellular] + H+ [extracellular] <=> L-Lysine [cytosol] + H+ [cytosol]

40. Cotransport of L-glycine and H+
   2 Glycine [extracellular] + 2 H+ [extracellular] <=> 2 Glycine [cytosol] + 2 H+ [cytosol]

41. Cotransport of L-serine and H+
   2 L-Serine [extracellular] + 2 H+ [extracellular] <=> 2 L-Serine [cytosol] + 2 H+ [cytosol]

42. sodium independent glutamine/arginine exchange
   L-Arginine [extracellular] + L-Glutamine [extracellular] <=> L-Arginine [cytosol] + L-Glutamine [cytosol]

43. aspartate-glutamate peroxisomal shuttle
   L-Glutamate [extracellular] + L-Aspartate [extracellular] <=> L-Glutamate [cytosol] + L-Aspartate [cytosol]

44. Nonpolar-Amino-Acid-Transporting Atpase, EC 3.6.3.22
   L-Isoleucine [extracellular] + H2O [extracellular] + ATP [cytosol] => ADP [cytosol] + Phosphate [cytosol] + H+ [cytosol] + L-Isoleucine [cytosol]

45. Atp Phosphohydrolase (Polar-Amino-Acid-Importing), EC 3.6.3.21
   L-Threonine [extracellular] + H2O [extracellular] + ATP [cytosol] => ADP [cytosol] + Phosphate [cytosol] + H+ [cytosol] + L-Threonine [cytosol]